Organism: Diplocarpon coronariae. Proteins placed by automatic annotation (unreviewed entries).

Member: sphingolipid 4-desaturase (EC 1.14.19.17). Genes: B2J93_6330 (A0A218ZFS2)
  an N-acylsphinganine + 2 Fe(II)-[cytochrome b5] + O2 + 2 H(+) = an N-acylsphing-4-enine + 2 Fe(III)-[cytochrome b5] + 2 H2O [RHEA:46544]
Other members. Genes: B2J93_528 (A0A218Z2C4), B2J93_9356 (A0A218Z8I1), B2J93_4908 (A0A218ZEW9)

Pathway: sphingolipid metabolism (lipid metabolism) in Diplocarpon coronariae.
